Sulfur relay system - Pelagerythrobacter marensis
KEGG pathway amx04122
Organism: Pelagerythrobacter marensis (Prokaryotes > Bacteria > Alphaproteobacteria > Pelagerythrobacter)
Projected from a reference pathway through KEGG orthologs, so not all of it need apply to this organism.
Class: Genetic Information Processing > Folding, sorting and degradation

## Interactions and regulation (reference wiring, genes placed by orthology)
- Key: -> activation, -| inhibition, => induced expression, =| repressed expression, --- binding, -+- dissociation, ..> indirect effect, -/- lost interaction, ... state change.
- AM2010_1167 [iscS]/AM2010_1168 [iscS] -> AM2010_459 [TST]
- AM2010_1368 [moaD] --- AM2010_2 [moeB]
- AM2010_1368 [moaD] -> AM2010_1367 [MOCS2B]
- AM2010_1167 [iscS]/AM2010_1168 [iscS] -> AM2010_2 [moeB]

## Genes
- AM2010_1167: Aminotransferase [K04487; EC 2.8.1.7]
- AM2010_1168: Cysteine desulfurase [K04487; EC 2.8.1.7]
- AM2010_459: 3-mercaptopyruvate sulfurtransferase [K01011; EC 2.8.1.1, 2.8.1.2]
- AM2010_2168: tRNA-specific 2-thiouridylase MnmA [K00566; EC 2.8.1.13]
- AM2010_1367: molybdopterin converting factor [K03635; EC 2.8.1.12]
- AM2010_1369: Cyclic pyranopterin monophosphate synthase [K03639; EC 4.1.99.22]
- AM2010_1368: Molybdopterin synthase sulfur carrier subunit [K03636]
- AM2010_2: molybdopterin biosynthesis protein MoeB [K21029; EC 2.7.7.80]
- AM2010_1278: molybdenum cofactor biosynthesis protein MoaC [K03637; EC 4.6.1.17]
- AM2010_1355: Molybdopterin biosynthesis protein B [K03638; EC 2.7.7.75]
